Organism: Talaromyces stipitatus ATCC 10500. Proteins placed by automatic annotation (unreviewed entries).

Sub-pathway: (R)-mevalonate from acetyl-CoA
Step 3 of 3: hydroxymethylglutaryl-CoA reductase (NADPH) (EC 1.1.1.34). Genes: TSTA_036850 (B8M8F1)
  (R)-mevalonate + 2 NADP(+) + CoA = (3S)-3-hydroxy-3-methylglutaryl-CoA + 2 NADPH + 2 H(+) [RHEA:15989]

Pathway: (R)-mevalonate biosynthesis (metabolic intermediate biosynthesis) in Talaromyces stipitatus ATCC 10500.
